# Folate transport and metabolism - Frateuria edaphi
KEGG pathway fed04981
Organism: Frateuria edaphi (Prokaryotes > Bacteria > other Gammaproteobacteria > Frateuria)
Derived from the reference map by orthology, which does not show that the pathway is active here.
Class: Organismal Systems > Digestive system

Genes
* LQ772_01385: 5-formyltetrahydrofolate cyclo-ligase [K01934; EC 6.3.3.2]
* LQ772_04415: dihydrofolate reductase [K00287; EC 1.5.1.3]
* LQ772_13000: serine hydroxymethyltransferase [K00600; EC 2.1.2.1]
* LQ772_11890: thymidylate synthase [K00560; EC 2.1.1.45]
* LQ772_10260: homocysteine S-methyltransferase family protein [K00548; EC 2.1.1.13]
* metH (LQ772_10265): methionine synthase [K00548; EC 2.1.1.13]
